# External stimuli response > light > UV-B light > photoreceptor (UVR8)

Organism: Fragaria vesca
Source: MapMan bin assignment (PLAZA 5.0)

Genes assigned to this bin (1):
- FvH4_1g25000

Identifier: 26.1.3.1
Parent bin: External stimuli response > light > UV-B light
